# Cell wall organisation > hemicellulose > xylan > biosynthesis > galacturonosyltransferase

Organism: Citrus clementina
Source: MapMan bin assignment (PLAZA 5.0)

Genes assigned to this bin (7):
LOC18037270 LOC18042663 LOC18044022 LOC18045002 LOC18046993 LOC18050334 LOC18050564

Identifier: 21.2.2.1.1
Parent bin: Cell wall organisation > hemicellulose > xylan > biosynthesis
